# Amino sugar and nucleotide sugar metabolism - Microbacterium pratiae 2P06AB
KEGG pathway mpra00520
Organism: Microbacterium pratiae 2P06AB
Genes are placed on KEGG's reference pathway by orthology. The organism may not use every step.
Only part of this genome's gene assignments is listed here.
Class: Metabolism > Glycan biosynthesis and metabolism

## UDP-GlcNAc biosynthesis, prokaryotes, Fru-6P => UDP-GlcNAc (module M00909, complete in this genome)
1. D-Fructose 6-phosphate => D-Glucosamine 6-phosphate. Reaction R00768.
2. D-Glucosamine 6-phosphate <=> alpha-D-Glucosamine 1-phosphate. Reaction R02060.
3. alpha-D-Glucosamine 1-phosphate => N-Acetyl-alpha-D-glucosamine 1-phosphate. Acetyl-CoA + alpha-D-Glucosamine 1-phosphate <=> CoA + N-Acetyl-alpha-D-glucosamine 1-phosphate (R05332, EC 2.3.1.157). Catalysed by bifunctional UDP-N-acetylglucosamine pyrophosphorylase / glucosamine-1-phosphate N-acetyltransferase: glmU (AA0Y20_12360).
4. N-Acetyl-alpha-D-glucosamine 1-phosphate => UDP-N-acetyl-alpha-D-glucosamine. UTP + N-Acetyl-alpha-D-glucosamine 1-phosphate <=> Diphosphate + UDP-N-acetyl-alpha-D-glucosamine (R00416, EC 2.7.7.23). Catalysed by bifunctional UDP-N-acetylglucosamine pyrophosphorylase / glucosamine-1-phosphate N-acetyltransferase: glmU.

## Further reactions
* alpha-D-Glucose 6-phosphate <=> D-Glucose 1-phosphate. D-Glucose 1-phosphate <=> alpha-D-Glucose 6-phosphate (R00959, EC 5.4.2.2). Catalysed by phosphoglucomutase: pgm (AA0Y20_05890).
* UDP-glucose <=> UDP-alpha-D-galactose (R00291, EC 5.1.3.2). Catalysed by UDP-glucose 4-epimerase: galE (AA0Y20_05610).

## Modules complete in this genome
* UDP-GlcNAc biosynthesis, prokaryotes, Fru-6P => UDP-GlcNAc (M00909)
* UDP-MurNAc biosynthesis, Fru-6P => UDP-MurNAc (M00995)
* UDP-Galf biosynthesis, UDP-Glc => UDP-Galf (M01004)
